Glyoxylate Metabolism in Caballeronia telluris
Subsystem of EMBL GEMs Caballeronia telluris, a genome-scale metabolic model of Caballeronia telluris. It holds 4 reactions and 6 genes.
The model file names no subsystems; reactions are grouped by the subsystem or pathway that their identifiers have in BiGG, VMH, KEGG or MetaCyc, so a group may be only a fragment of its pathway.

1. Glyoxalate carboligase (GLXCL), EC 4.1.1.47
   2 Glyoxylate + H+ -> 2-Hydroxy-3-oxopropanoate + CO2  (cytosol)
   Genes: WP_087630352.1

2. Glycerate kinase (GLYCK), EC 2.7.1.31
   ATP + (R)-Glycerate -> 3-Phospho-D-glycerate + ADP + H+  (cytosol)
   Genes: WP_087630307.1

3. Glycolate dehydrogenase (NAD) (GLYCLTDx), EC 1.1.1.79
   Glyoxylate + H+ + NADH -> Glycolate + NAD+  (cytosol)
   Genes: WP_087629404.1 or WP_087629510.1 or WP_087630381.1 or WP_087633911.1

4. Glycolate dehydrogenase (NADP) (GLYCLTDy), EC 1.1.1.79
   Glyoxylate + H+ + NADPH -> Glycolate + NADP+  (cytosol)
   Genes: WP_087629404.1 or WP_087629510.1 or WP_087630381.1